Glycolysis / Gluconeogenesis in Polaribacter atrinae KACC 17473
Subsystem of EMBL GEMs Polaribacter atrinae KACC 17473, a genome-scale metabolic model of Polaribacter atrinae KACC 17473. It holds 23 reactions and 25 genes.
The model file names no subsystems; reactions are grouped by the subsystem or pathway that their identifiers have in BiGG, VMH, KEGG or MetaCyc, so a group may be only a fragment of its pathway.

- D-Glycerate 2-phosphate ⇌ H2O + Phosphoenolpyruvate in the cytosol. Enolase (EC 4.2.1.11), encoded by WP_068451570.1.
- ADP + H+ + Phosphoenolpyruvate → ATP + Pyruvate in the cytosol. Pyruvate kinase (EC 2.7.1.40), encoded by WP_068447712.1 or WP_068447717.1.
- CoA + NAD+ + Pyruvate → Acetyl-CoA + CO2 + NADH in the cytosol. Pyruvate dehydrogenase (EC 2.3.1.12), encoded by WP_068448768.1 and WP_068449271.1 and WP_068450581.1 and WP_068450582.1.
- D-Glucose 1-phosphate + H2O → D-Glucose + Phosphate in the periplasm. Glucose-1-phosphatase (EC 3.1.3.10), encoded by WP_068450927.1.
- NAD+ + Dihydrolipolprotein → H+ + NADH + Lipoylprotein in the cytosol. Glycine-cleavage complex (EC 1.8.1.4), encoded by WP_068449271.1.
- GTP + Oxaloacetate → CO2 + GDP + Phosphoenolpyruvate in the cytosol. PEPCK re (EC 4.1.1.32), encoded by WP_068448775.1.
- D-Glycerate 2-phosphate ⇌ 3-Phospho-D-glycerate in the cytosol. Phosphoglycerate mutase (EC 5.4.2.12), encoded by WP_068446925.1 or WP_068451793.1.
- 3-Phospho-D-glycerate + ATP ⇌ 3-Phospho-D-glyceroyl phosphate + ADP in the cytosol. Phosphoglycerate kinase (EC 2.7.2.3), encoded by WP_068449175.1.
- Glyceraldehyde 3-phosphate + NAD+ + Phosphate ⇌ 3-Phospho-D-glyceroyl phosphate + H+ + NADH in the cytosol. Glyceraldehyde-3-phosphate dehydrogenase (EC 1.2.1.59), encoded by WP_068449961.1 or WP_068450432.1.
- D-Fructose 6-phosphate ⇌ Dihydroxyacetone + Glyceraldehyde 3-phosphate in the cytosol. Fructose 6-phosphate aldolase (EC 4.1.2), no gene assigned.
- D-Fructose 1,6-bisphosphate ⇌ Dihydroxyacetone phosphate + Glyceraldehyde 3-phosphate in the cytosol. Fructose-bisphosphate aldolase (EC 4.1.2.13), encoded by WP_068449456.1.
- Dihydroxyacetone phosphate ⇌ Glyceraldehyde 3-phosphate in the cytosol. Triose-phosphate isomerase (EC 5.3.1.1), encoded by WP_068449175.1 or WP_068451089.1.
- D-Fructose 1,6-bisphosphate + H2O → D-Fructose 6-phosphate + Phosphate in the cytosol. Fructose-bisphosphatase (EC 3.1.3.11), encoded by WP_068449477.1.
- ATP + D-Fructose 6-phosphate → ADP + D-Fructose 1,6-bisphosphate + H+ in the cytosol. Phosphofructokinase (EC 2.7.1.11), encoded by WP_068449960.1.
- D-Fructose 6-phosphate + Diphosphate → D-Fructose 1,6-bisphosphate + H+ + Phosphate in the cytosol. Phosphofructokinase (ppi-dependent (EC 2.7.1.90), encoded by WP_068448281.1.
- D-Glucose 6-phosphate ⇌ D-Fructose 6-phosphate in the cytosol. Glucose-6-phosphate isomerase (EC 5.3.1.9), encoded by WP_068449149.1.
- D-Glucose 6-phosphate + H2O → D-Glucose + Phosphate in the cytosol. Glucose-6-phosphate phosphatase (EC 3.1.3.9), encoded by WP_068451002.1.
- ATP + D-Glucose → ADP + D-Glucose 6-phosphate + H+ in the cytosol. Hexokinase (D-glucose:ATP) (EC 2.7.1.2), no gene assigned.
- Glycogen → Branching glycogen in the cytosol. 1,4-alpha-glucan branching enzyme (glycogen -> bglycogen) (EC 2.4.1.18), encoded by WP_068450918.1.
- Branching glycogen → Glycogen in the cytosol. Glycogen debranching enzyme (bglycogen -> glycogen) (EC 2.4.1.18), no gene assigned.
- Glycogen + Phosphate → D-Glucose 1-phosphate in the cytosol. Glycogen phosphorylase, encoded by WP_068450610.1 or WP_068450918.1.
- ATP + D-Glucose 1-phosphate + H+ → ADPglucose + Diphosphate in the cytosol. Glucose-1-phosphate adenylyltransferase (EC 2.7.7.27), encoded by WP_068450927.1.
- ADPglucose → ADP + Glycogen + H+ in the cytosol. Glycogen synthase (ADPGlc) (EC 2.4.1.21), encoded by WP_068447440.1 or WP_068452971.1.

Genes: WP_068451570.1, WP_068449456.1, WP_068449477.1, WP_068450927.1, WP_068451002.1, WP_068449961.1, WP_068450432.1, WP_068449271.1, WP_068450918.1, WP_068450610.1, WP_068447440.1, WP_068452971.1, WP_068448768.1, WP_068450581.1, WP_068450582.1, WP_068448775.1, WP_068449960.1, WP_068448281.1, WP_068449149.1, WP_068449175.1, WP_068446925.1, WP_068451793.1, WP_068447712.1, WP_068447717.1, WP_068451089.1